One subsystem of EMBL GEMs Brachybacterium squillarum M 6 3, a genome-scale metabolic model of Brachybacterium squillarum M 6 3: 15 reactions and 32 genes.
The model file names no subsystems; reactions are grouped by the subsystem or pathway that their identifiers have in BiGG, VMH, KEGG or MetaCyc, so a group may be only a fragment of its pathway.

- 2 H+ [cytosol] + 0.5 O2 [cytosol] + Ubiquinol-8 [cytosol] => H2O [cytosol] + Ubiquinone-8 [cytosol] + 2 H+ [extracellular space]. Cytochrome oxidase bd (ubiquinol-8: 2 protons), encoded by WP_010534841.1 and WP_010534842.1 and WP_010534843.1 and WP_010534844.1.
- L-Lactate + Ubiquinone-8 => Pyruvate + Ubiquinol-8 in the cytosol. L-Lactate dehydrogenase (ubiquinone) (EC 1.1.2.3), encoded by WP_010534266.1 and WP_010534267.1 and WP_010534268.1.
- H2O + Pyruvate + Ubiquinone-8 => Acetate + CO2 + Ubiquinol-8 in the cytosol. Pyruvate oxidase, encoded by WP_010533380.1.
- H+ + NADH + Ubiquinone-8 => NAD+ + Ubiquinol-8 in the cytosol. NADH dehydrogenase (ubiquinone-8 ), encoded by WP_010532848.1 or WP_010534318.1 or WP_033195189.1.
- 2-Demethylmenaquinone 8 + H+ + NADH => 2-Demethylmenaquinol 8 + NAD+ in the cytosol. NADH dehydrogenase (demethylmenaquinone-8 & 0 protons), encoded by WP_010532848.1.
- H+ + NADPH + Ubiquinone-8 => NADP+ + Ubiquinol-8 in the cytosol. NADPH Quinone Reductase (Ubiquinone-8), encoded by WP_010533808.1.
- 2 H+ [cytosol] + Nitrate [cytosol] + Ubiquinol-8 [cytosol] => H2O [cytosol] + Nitrite [cytosol] + Ubiquinone-8 [cytosol] + 2 H+ [extracellular space]. Nitrate reductase (Ubiquinol-8), encoded by WP_010534883.1 and WP_010534884.1 and WP_010534885.1 and WP_010534886.1.
- 5 H+ + 3 NADH + Nitrite => 2 H2O + 3 NAD+ + Ammonium in the cytosol. Nitrite Reductase (NADH) (EC 1.7.1.4), encoded by (WP_010532858.1 and WP_029362628.1) or (WP_010534903.1 and WP_010534904.1) or (WP_010532858.1 and WP_010534898.1 and WP_029362628.1).
- H+ + NADPH + Ubiquinone => NADP+ + Ubiquinol in the cytosol. QRr, encoded by WP_010533705.1.
- H+ + NADPH + Oxidized thioredoxin => NADP+ + Reduced thioredoxin in the cytosol. Thioredoxin reductase (NADPH) (EC 1.8.1.9), encoded by WP_010533194.1 or WP_010533553.1 or WP_010534370.1.
- 2 H+ [cytosol] + 2 Ferricytochrome c [cytosol] + Ubiquinol [cytosol] => 2 H+ [extracellular space] + 2 Ferrocytochrome c C42H53FeN8O6S2 [cytosol] + Ubiquinone [cytosol]. CYO1a, encoded by WP_010534383.1 and WP_029362794.1 and WP_033195158.1.
- 0.5 O2 + 2 Ferrocytochrome c C42H53FeN8O6S2 => H2O + 2 Ferricytochrome c in the cytosol. CYO1b, encoded by WP_010534378.1 and WP_010534379.1 and WP_010534385.1 and WP_010534496.1.
- L-Lactate + Menaquinone 8 => Menaquinol 8 + Pyruvate in the cytosol. L-Lactate dehydrogenase (menaquinone) (EC 1.1.2.3), encoded by WP_010534266.1 and WP_010534267.1 and WP_010534268.1.
- 2 H+ [cytosol] + Menaquinol 8 [cytosol] + Nitrate [cytosol] => H2O [cytosol] + Menaquinone 8 [cytosol] + Nitrite [cytosol] + 2 H+ [extracellular space]. Nitrate reductase (Menaquinol-8), encoded by WP_010534883.1 and WP_010534884.1 and WP_010534885.1 and WP_010534886.1.
- H+ + Menaquinone 8 + NADH => Menaquinol 8 + NAD+ in the cytosol. NADH dehydrogenase (menaquinone-8 & 0 protons), encoded by WP_010532848.1.

Subsystem: Oxidative Phosphorylation